ODF2L: predicted functional interactions
Reactome functional interaction network. Organism: Homo sapiens.

ODF2L has a predicted functional interaction (classifier score) with CEP126 (0.91).